# Protein biosynthesis > mRNA quality control > Exon Junction complex (EJC) > peripheral components > component ACINUS

Organism: Magnolia biondii
Source: MapMan bin assignment (PLAZA 5.0)

Genes assigned to this bin (2):
- MBI19_g28106_MAGBIO
- MBI02_g37835_MAGBIO

Identifier: 17.3.1.2.4
Parent bin: Protein biosynthesis > mRNA quality control > Exon Junction complex (EJC) > peripheral components
